Organism: Candidatus Methylomirabilis lanthanidiphila. Proteins placed by automatic annotation (unreviewed entries).

Sub-pathway: dUMP from dCTP (dUTP route)
Step 1 of 2: dCTP deaminase (EC 3.5.4.13). Genes: dcd (MELA_00208, A0A564ZF12)
  dCTP + H2O + H(+) = dUTP + NH4(+) [RHEA:22680]

Pathway: dUMP biosynthesis (pyrimidine metabolism) in Candidatus Methylomirabilis lanthanidiphila.
